Organism: Aspergillus avenaceus. Proteins placed by automatic annotation (unreviewed entries).

Member: UDP-N-acetylglucosamine--dolichyl-phosphate N-acetylglucosaminephosphotransferase (EC 2.7.8.15). Genes: BDV25DRAFT_169993 (A0A5N6TIQ1)
  a di-trans,poly-cis-dolichyl phosphate + UDP-N-acetyl-alpha-D-glucosamine = an N-acetyl-alpha-D-glucosaminyl-diphospho-di-trans,poly-cis-dolichol + UMP [RHEA:13289]
Member: dolichyldiphosphatase (EC 3.6.1.43). Genes: BDV25DRAFT_152919 (A0A5N6TYA6)
  a di-trans,poly-cis-dolichyl diphosphate + H2O = a di-trans,poly-cis-dolichyl phosphate + phosphate + H(+) [RHEA:14385]
Member: dolichyl-phosphate-mannose--protein mannosyltransferase (EC 2.4.1.109). Genes: BDV25DRAFT_13562 (A0A5N6TQP9)
  a di-trans,poly-cis-dolichyl beta-D-mannosyl phosphate + L-seryl-[protein] = 3-O-(alpha-D-mannosyl)-L-seryl-[protein] + a di-trans,poly-cis-dolichyl phosphate + H(+) [RHEA:17377]
  a di-trans,poly-cis-dolichyl beta-D-mannosyl phosphate + L-threonyl-[protein] = 3-O-(alpha-D-mannosyl)-L-threonyl-[protein] + a di-trans,poly-cis-dolichyl phosphate + H(+) [RHEA:53396]
Member: dolichyl-phosphate beta-D-mannosyltransferase (EC 2.4.1.83). Genes: BDV25DRAFT_165527 (A0A5N6TFM2)
  a di-trans,poly-cis-dolichyl phosphate + GDP-alpha-D-mannose = a di-trans,poly-cis-dolichyl beta-D-mannosyl phosphate + GDP [RHEA:21184]
Member: dolichyl-diphosphooligosaccharide--protein glycotransferase (EC 2.4.99.18). Genes: BDV25DRAFT_153485 (A0A5N6TXE5)
  a di-trans,poly-cis-dolichyl diphosphooligosaccharide + L-asparaginyl-[protein] = N(4)-(oligosaccharide-(1->4)-N-acetyl-beta-D-glucosaminyl-(1->4)-N-acetyl-beta-D-glucosaminyl)-L-asparaginyl-[protein] + a di-trans,poly-cis-dolichyl diphosphate + H(+) [RHEA:22980]
Member: GDP-Man:Man2GlcNAc2-PP-dolichol alpha-1,6-mannosyltransferase (EC 2.4.1.257); GDP-Man:Man1GlcNAc2-PP-dolichol alpha-1,3-mannosyltransferase (EC 2.4.1.132). Genes: BDV25DRAFT_63654 (A0A5N6U8G9)
  an alpha-D-Man-(1->3)-beta-D-Man-(1->4)-beta-D-GlcNAc-(1->4)-alpha-D-GlcNAc-diphospho-di-trans,poly-cis-dolichol + GDP-alpha-D-mannose = an alpha-D-Man-(1->3)-[alpha-D-Man-(1->6)]-beta-D-Man-(1->4)-beta-D-GlcNAc-(1->4)-alpha-D-GlcNAc-diphospho-di-trans,poly-cis-dolichol + GDP + H(+) [RHEA:29519]
  a beta-D-Man-(1->4)-beta-D-GlcNAc-(1->4)-alpha-D-GlcNAc-diphospho-di-trans,poly-cis-dolichol + GDP-alpha-D-mannose = an alpha-D-Man-(1->3)-beta-D-Man-(1->4)-beta-D-GlcNAc-(1->4)-alpha-D-GlcNAc-diphospho-di-trans,poly-cis-dolichol + GDP + H(+) [RHEA:29515]
Member: GDP-Man:Man3GlcNAc2-PP-dolichol alpha-1,2-mannosyltransferase (EC 2.4.1.131). Genes: BDV25DRAFT_22355 (A0A5N6TPF1)
  an alpha-D-Man-(1->3)-[alpha-D-Man-(1->6)]-beta-D-Man-(1->4)-beta-D-GlcNAc-(1->4)-alpha-D-GlcNAc-diphospho-di-trans,poly-cis-dolichol + 2 GDP-alpha-D-mannose = an alpha-D-Man-(1->2)-alpha-D-Man-(1->2)-alpha-D-Man-(1->3)-[alpha-D-Man-(1->6)]-beta-D-Man-(1->4)-beta-D-GlcNAc-(1->4)-alpha-D-GlcNAc-diphospho-di-trans,poly-cis-dolichol + 2 GDP + 2 H(+) [RHEA:29523]
Member: dolichyl-P-Man:Man5GlcNAc2-PP-dolichol alpha-1,3-mannosyltransferase (EC 2.4.1.258). Genes: BDV25DRAFT_143895 (A0A5N6TIQ3)
  an alpha-D-Man-(1->2)-alpha-D-Man-(1->2)-alpha-D-Man-(1->3)-[alpha-D-Man-(1->6)]-beta-D-Man-(1->4)-beta-D-GlcNAc-(1->4)-alpha-D-GlcNAc-diphospho-di-trans,poly-cis-dolichol + a di-trans,poly-cis-dolichyl beta-D-mannosyl phosphate = an alpha-D-Man-(1->2)-alpha-D-Man-(1->2)-alpha-D-Man-(1->3)-[alpha-D-Man-(1->3)-alpha-D-Man-(1->6)]-beta-D-Man-(1->4)-beta-D-GlcNAc-(1->4)-alpha-D-GlcNAc-diphospho-di-trans,poly-cis-dolichol + a di-trans,poly-cis-dolichyl phosphate + H(+) [RHEA:29527]
Member: dolichyl-P-Man:Man7GlcNAc2-PP-dolichol alpha-1,6-mannosyltransferase (EC 2.4.1.260). Genes: BDV25DRAFT_158568 (A0A5N6TQ96)
  an alpha-D-Man-(1->2)-alpha-D-Man-(1->2)-alpha-D-Man-(1->3)-[alpha-D-Man-(1->2)-alpha-D-Man-(1->3)-alpha-D-Man-(1->6)]-beta-D-Man-(1->4)-beta-D-GlcNAc-(1->4)-alpha-D-GlcNAc-diphospho-di-trans,poly-cis-dolichol + a di-trans,poly-cis-dolichyl beta-D-mannosyl phosphate = an alpha-D-Man-(1->2)-alpha-D-Man-(1->2)-alpha-D-Man-(1->3)-[alpha-D-Man-(1->2)-alpha-D-Man-(1->3)-[alpha-D-Man-(1->6)]-alpha-D-Man-(1->6)]-beta-D-Man-(1->4)-beta-D-GlcNAc-(1->4)-alpha-D-GlcNAc-diphospho-di-trans,poly-cis-dolichol + a di-trans,poly-cis-dolichyl phosphate + H(+) [RHEA:29535]
Member: dolichyl-P-Glc:Glc2Man9GlcNAc2-PP-dolichol alpha-1,2-glucosyltransferase (EC 2.4.1.256). Genes: BDV25DRAFT_166082 (A0A5N6TER3)
  an alpha-D-Glc-(1->3)-alpha-D-Glc-(1->3)-alpha-D-Man-(1->2)-alpha-D-Man-(1->2)-alpha-D-Man-(1->3)-[alpha-D-Man-(1->2)-alpha-D-Man-(1->3)-[alpha-D-Man-(1->2)-alpha-D-Man-(1->6)]-alpha-D-Man-(1->6)]-beta-D-Man-(1->4)-beta-D-GlcNAc-(1->4)-alpha-D-GlcNAc-diphospho-di-trans,poly-cis-dolichol + a di-trans,poly-cis-dolichyl beta-D-glucosyl phosphate = a alpha-D-Glc-(1->2)-alpha-D-Glc-(1->3)-alpha-D-Glc-(1->3)-alpha-D-Man-(1->2)-alpha-D-Man-(1->2)-alpha-D-Man-(1->3)-[alpha-D-Man-(1->2)-alpha-D-Man-(1->3)-[alpha-D-Man-(1->2)-alpha-D-Man-(1->6)]-alpha-D-Man-(1->6)]-beta-D-Man-(1->4)-beta-D-GlcNAc-(1->4)-alpha-D-GlcNAc-diphospho-di-trans,poly-cis-dolichol + a di-trans,poly-cis-dolichyl phosphate + H(+) [RHEA:29543]
Member: dolichyl-P-Glc:Glc1Man9GlcNAc2-PP-dolichol alpha-1,3-glucosyltransferase (EC 2.4.1.265). Genes: BDV25DRAFT_147381 (A0A5N6U8K6)
  an alpha-D-Glc-(1->3)-alpha-D-Man-(1->2)-alpha-D-Man-(1->2)-alpha-D-Man-(1->3)-[alpha-D-Man-(1->2)-alpha-D-Man-(1->3)-[alpha-D-Man-(1->2)-alpha-D-Man-(1->6)]-alpha-D-Man-(1->6)]-beta-D-Man-(1->4)-beta-D-GlcNAc-(1->4)-alpha-D-GlcNAc-diphospho-di-trans,poly-cis-dolichol + a di-trans,poly-cis-dolichyl beta-D-glucosyl phosphate = an alpha-D-Glc-(1->3)-alpha-D-Glc-(1->3)-alpha-D-Man-(1->2)-alpha-D-Man-(1->2)-alpha-D-Man-(1->3)-[alpha-D-Man-(1->2)-alpha-D-Man-(1->3)-[alpha-D-Man-(1->2)-alpha-D-Man-(1->6)]-alpha-D-Man-(1->6)]-beta-D-Man-(1->4)-beta-D-GlcNAc-(1->4)-alpha-D-GlcNAc-diphospho-di-trans,poly-cis-dolichol + a di-trans,poly-cis-dolichyl phosphate + H(+) [RHEA:31307]
Member: ditrans,polycis-polyprenyl diphosphate synthase [(2E,6E)-farnesyl diphosphate specific] (EC 2.5.1.87). Genes: BDV25DRAFT_163875 (A0A5N6THJ2)
  n isopentenyl diphosphate + (2E,6E)-farnesyl diphosphate = a di-trans,poly-cis-polyprenyl diphosphate + n diphosphate [RHEA:53008]
Member: dolichyl-phosphate-mannose--protein mannosyltransferase (EC 2.4.1.109). Genes: BDV25DRAFT_63204 (A0A5N6THD0), BDV25DRAFT_84238 (A0A5N6U134)
  a di-trans,poly-cis-dolichyl beta-D-mannosyl phosphate + L-threonyl-[protein] = 3-O-(alpha-D-mannosyl)-L-threonyl-[protein] + a di-trans,poly-cis-dolichyl phosphate + H(+) [RHEA:53396]
  a di-trans,poly-cis-dolichyl beta-D-mannosyl phosphate + L-seryl-[protein] = 3-O-(alpha-D-mannosyl)-L-seryl-[protein] + a di-trans,poly-cis-dolichyl phosphate + H(+) [RHEA:17377]
Member: mannosyl-oligosaccharide 1,2-alpha-mannosidase (EC 3.2.1.113). Genes: BDV25DRAFT_128369 (A0A5N6U066), BDV25DRAFT_151553 (A0A5N6U0F9)
  N(4)-(alpha-D-Man-(1->2)-alpha-D-Man-(1->2)-alpha-D-Man-(1->3)-[alpha-D-Man-(1->2)-alpha-D-Man-(1->3)-[alpha-D-Man-(1->2)-alpha-D-Man-(1->6)]-alpha-D-Man-(1->6)]-beta-D-Man-(1->4)-beta-D-GlcNAc-(1->4)-beta-D-GlcNAc)-L-asparaginyl-[protein] (N-glucan mannose isomer 9A1,2,3B1,2,3) + 4 H2O = N(4)-(alpha-D-Man-(1->3)-[alpha-D-Man-(1->3)-[alpha-D-Man-(1->6)]-alpha-D-Man-(1->6)]-beta-D-Man-(1->4)-beta-D-GlcNAc-(1->4)-beta-D-GlcNAc)-L-asparaginyl-[protein] (N-glucan mannose isomer 5A1,2) + 4 beta-D-mannose [RHEA:56008]
  N(4)-(alpha-D-Man-(1->2)-alpha-D-Man-(1->2)-alpha-D-Man-(1->3)-[alpha-D-Man-(1->3)-[alpha-D-Man-(1->2)-alpha-D-Man-(1->6)]-alpha-D-Man-(1->6)]-beta-D-Man-(1->4)-beta-D-GlcNAc-(1->4)-beta-D-GlcNAc)-L-asparaginyl-[protein] (N-glucan mannose isomer 8A1,2,3B1,3) + 3 H2O = N(4)-(alpha-D-Man-(1->3)-[alpha-D-Man-(1->3)-[alpha-D-Man-(1->6)]-alpha-D-Man-(1->6)]-beta-D-Man-(1->4)-beta-D-GlcNAc-(1->4)-beta-D-GlcNAc)-L-asparaginyl-[protein] (N-glucan mannose isomer 5A1,2) + 3 beta-D-mannose [RHEA:56028]
Member: mannosyl-oligosaccharide 1,2-alpha-mannosidase (EC 3.2.1.113). Genes: BDV25DRAFT_167491 (A0A5N6TD01)
  N(4)-(alpha-D-Man-(1->2)-alpha-D-Man-(1->2)-alpha-D-Man-(1->3)-[alpha-D-Man-(1->3)-[alpha-D-Man-(1->2)-alpha-D-Man-(1->6)]-alpha-D-Man-(1->6)]-beta-D-Man-(1->4)-beta-D-GlcNAc-(1->4)-beta-D-GlcNAc)-L-asparaginyl-[protein] (N-glucan mannose isomer 8A1,2,3B1,3) + 3 H2O = N(4)-(alpha-D-Man-(1->3)-[alpha-D-Man-(1->3)-[alpha-D-Man-(1->6)]-alpha-D-Man-(1->6)]-beta-D-Man-(1->4)-beta-D-GlcNAc-(1->4)-beta-D-GlcNAc)-L-asparaginyl-[protein] (N-glucan mannose isomer 5A1,2) + 3 beta-D-mannose [RHEA:56028]
  N(4)-(alpha-D-Man-(1->2)-alpha-D-Man-(1->2)-alpha-D-Man-(1->3)-[alpha-D-Man-(1->2)-alpha-D-Man-(1->3)-[alpha-D-Man-(1->2)-alpha-D-Man-(1->6)]-alpha-D-Man-(1->6)]-beta-D-Man-(1->4)-beta-D-GlcNAc-(1->4)-beta-D-GlcNAc)-L-asparaginyl-[protein] (N-glucan mannose isomer 9A1,2,3B1,2,3) + 4 H2O = N(4)-(alpha-D-Man-(1->3)-[alpha-D-Man-(1->3)-[alpha-D-Man-(1->6)]-alpha-D-Man-(1->6)]-beta-D-Man-(1->4)-beta-D-GlcNAc-(1->4)-beta-D-GlcNAc)-L-asparaginyl-[protein] (N-glucan mannose isomer 5A1,2) + 4 beta-D-mannose [RHEA:56008]
Member: polyprenal reductase (EC 1.3.1.94). Genes: BDV25DRAFT_79443 (A0A5N6TF55)
  a di-trans,poly-cis-dolichal + NADP(+) = a di-trans,poly-cis-polyprenal + NADPH + H(+) [RHEA:80727]
Other members. Genes: BDV25DRAFT_98982 (A0A5N6TDL8), BDV25DRAFT_77286 (A0A5N6TFF3), BDV25DRAFT_165198 (A0A5N6TFP8), BDV25DRAFT_73166 (A0A5N6TG64), BDV25DRAFT_133764 (A0A5N6TGF7), BDV25DRAFT_46947 (A0A5N6TK41), BDV25DRAFT_160844 (A0A5N6TLK4), BDV25DRAFT_142628 (A0A5N6TMH5), BDV25DRAFT_25915 (A0A5N6TNF6), BDV25DRAFT_157365 (A0A5N6TR49), BDV25DRAFT_154661 (A0A5N6TVM2), BDV25DRAFT_126940 (A0A5N6U5Q4)

Pathway: protein glycosylation (protein modification) in Aspergillus avenaceus.
